A KEGG organism pathway
Organism: Bacillus nitratireducens (Prokaryotes > Bacteria > Bacilli > Bacillus)
Projected from a reference pathway through KEGG orthologs, so not all of it need apply to this organism.

Reaction sequence 1
1. D-Glucose 1-phosphate => dTDP-glucose. dTTP + D-Glucose 1-phosphate <=> Diphosphate + dTDP-glucose (R02328, EC 2.7.7.24). Catalysed by glucose-1-phosphate thymidylyltransferase: GSN03_06190.
2. dTDP-glucose => dTDP-4-oxo-6-deoxy-D-glucose. dTDP-glucose <=> dTDP-4-oxo-6-deoxy-D-glucose + H2O (R06513, EC 4.2.1.46). Catalysed by dTDP-glucose 4,6-dehydratase: rfbB (GSN03_06200).
3. dTDP-4-oxo-6-deoxy-D-glucose <=> dTDP-4-dehydro-beta-L-rhamnose (R06514, EC 5.1.3.13). Catalysed by dTDP-4-dehydrorhamnose 3,5-epimerase: rfbC (GSN03_06195).
4. dTDP-4-dehydro-beta-L-rhamnose => dTDP-L-rhamnose. dTDP-L-rhamnose + NADP+ <=> dTDP-4-dehydro-beta-L-rhamnose + NADPH + H+ (R02777, EC 1.1.1.133). Catalysed by dTDP-4-dehydrorhamnose reductase: rfbD (GSN03_06205).

Further reactions
* D-Glucose 1-phosphate <=> D-Glucose 6-phosphate (R08639, EC 5.4.2.2). Catalysed by phosphoglucomutase: GSN03_23505.
* 1D-myo-Inositol 3-phosphate => myo-Inositol. 1D-myo-Inositol 3-phosphate + H2O <=> myo-Inositol + Orthophosphate (R01187, EC 3.1.3.25). Catalysed by myo-inositol-1(or 4)-monophosphatase: GSN03_18720.
* D-Glucose => D-Glucose 6-phosphate. ATP + D-Glucose <=> ADP + D-Glucose 6-phosphate (R00299, EC 2.7.1.2). Catalysed by glucokinase: glcK (GSN03_20295).

The pathway described above: Streptomycin biosynthesis - Bacillus nitratireducens
KEGG pathway bnt00521
Class: Metabolism > Biosynthesis of other secondary metabolites

Modules complete in this genome
* dTDP-L-Rha biosynthesis, Glc-1P => dTDP-L-Rha (M00793)
